Type VI secretion system in Pseudobdellovibrio exovorus JSS

Genome GCF_000348725.1 (Bdellovibrionota); 1 of 25 orthologous groups present.

- Fha1, Type VI secretion system component, contains N-terminal FHA domain (COG3456): A11Q_RS02660 (WP_015469243.1, 402 aa)
Not found in this genome: TssA (COG3515), TssB (COG3516), TssC (COG3517), TssD (COG3157), TssE (COG3518), TssF (COG3519), TssG (COG3520), TssI (COG3501), TssJ (COG3521), TssK (COG3522), TssL (COG3455), TssM (COG3523), TssN (COG6047), TssO (COG6048), PAAR (COG4104), TagF (COG3913), TagJ (COG4455), TagO (COG6040), Tai4 (COG6045), Tsi6 (COG6042), Tsi6 (COG6043), TsiV (COG6046), Tae4 (COG6044), VasL (COG6041)
